Agmatine biosynthesis in Dyella telluris

Class: Amine and polyamine biosynthesis. Proteins placed by automatic annotation (unreviewed entries).

Sub-pathway: agmatine from L-arginine
Step 1 of 1: arginine decarboxylase (EC 4.1.1.19). Genes: speA (H8F01_10520, A0A7G8Q9P7)
  L-arginine + H(+) = agmatine + CO2 [RHEA:17641]
